Pathway: Steroid degradation - Humidisolicoccus flavus
KEGG pathway hfa00984
Organism: Humidisolicoccus flavus (Prokaryotes > Bacteria > Actinomycetota > Humidisolicoccus)
Derived from the reference map by orthology, which does not show that the pathway is active here.
Class: Metabolism > Xenobiotics biodegradation and metabolism

Reactions
- 3-[(3aS,4S,5R,7aS)-5-Hydroxy-7a-methyl-1-oxooctahydro-1H-inden-4-yl]-3-oxopropanoyl-CoA => Acetyl-CoA + (3aS,4S,5R,7aS)-5-Hydroxy-7a-methyl-1-oxooctahydro-1H-indene-4-carboxyl-CoA. 3-[(3aS,4S,5R,7aS)-5-Hydroxy-7a-methyl-1-oxooctahydro-1H-inden-4-yl]-3-oxopropanoyl-CoA + CoA <=> (3aS,4S,5R,7aS)-5-Hydroxy-7a-methyl-1-oxooctahydro-1H-indene-4-carboxyl-CoA + Acetyl-CoA (R13479, EC 2.3.1.16). Catalysed by acetyl-CoA acyltransferase: U2H20_02230, U2H20_05760.
- 9-Carboxy-6-methyl-3,7-dioxononanoyl-CoA => Acetyl-CoA + 7-Carboxy-4-methyl-5-oxoheptanoyl-CoA. 9-Carboxy-6-methyl-3,7-dioxononanoyl-CoA + CoA <=> 7-Carboxy-4-methyl-5-oxoheptanoyl-CoA + Acetyl-CoA (R13483, EC 2.3.1.16). Catalysed by acetyl-CoA acyltransferase: U2H20_02230, U2H20_05760.
- 3,24-Dioxocholest-4-en-26-oyl-CoA => Propanoyl-CoA + 3-Oxochol-4-en-24-oyl-CoA. 3,24-Dioxocholest-4-en-26-oyl-CoA + CoA <=> 3-Oxochol-4-en-24-oyl-CoA + Propanoyl-CoA (R13467, EC 2.3.1.16). Catalysed by acetyl-CoA acyltransferase: U2H20_02230, U2H20_05760.
- 3,22-Dioxochol-4-en-24-oyl-CoA => Acetyl-CoA + 3-Oxopregnene-20-carboxyl-CoA. 3,22-Dioxochol-4-en-24-oyl-CoA + CoA <=> 3-Oxopregnene-20-carboxyl-CoA + Acetyl-CoA (R13471, EC 2.3.1.16). Catalysed by acetyl-CoA acyltransferase: U2H20_02230, U2H20_05760.
